Organism: Pogonomyrmex barbatus. Proteins placed by automatic annotation (unreviewed entries).

Member: cytochrome-c oxidase (EC 7.1.1.9). Genes: cox1 (F2YHP0), coxI (Q5YFY8)
  4 Fe(II)-[cytochrome c] + O2 + 8 H(+)(in) = 4 Fe(III)-[cytochrome c] + 2 H2O + 4 H(+)(out) [RHEA:11436]
Other members. Genes: LOC105423387 (A0A6I9VWP4), LOC105424348 (A0A6I9W335), LOC105423154 (A0A6I9WHD7), LOC105434337 (A0A6I9WZL1)

Pathway: oxidative phosphorylation (energy metabolism) in Pogonomyrmex barbatus.
